Malonyl-CoA biosynthesis in Salinihabitans flavidus

Class: Lipid metabolism. Proteins placed by automatic annotation (unreviewed entries).

Sub-pathway: malonyl-CoA from acetyl-CoA
Step 1 of 1: biotin carboxylase (EC 6.3.4.14). Genes: SAMN04490248_106135 (A0A1H8QFB7)
  N(6)-biotinyl-L-lysyl-[protein] + hydrogencarbonate + ATP = N(6)-carboxybiotinyl-L-lysyl-[protein] + ADP + phosphate + H(+) [RHEA:13501]
Step 1 of 1: acetyl-CoA carboxytransferase (EC 2.1.3.15). Genes: accA (SAMN04490248_11191, A0A1H8SCI9), accD (SAMN04490248_12223, A0A1H8UT42)
  N(6)-carboxybiotinyl-L-lysyl-[protein] + acetyl-CoA = N(6)-biotinyl-L-lysyl-[protein] + malonyl-CoA [RHEA:54728]
